Organism: Bifidobacterium commune. Proteins placed by automatic annotation (unreviewed entries).

Sub-pathway: chorismate from D-erythrose 4-phosphate and phosphoenolpyruvate
Step 1 of 7: 3-deoxy-7-phosphoheptulonate synthase (EC 2.5.1.54). Genes: GA0061077_0870 (A0A1C4H577), GA0061077_0869 (A0A1C4H5J1)
  D-erythrose 4-phosphate + phosphoenolpyruvate + H2O = 7-phospho-2-dehydro-3-deoxy-D-arabino-heptonate + phosphate [RHEA:14717]
Step 2 of 7: 3-dehydroquinate synthase (EC 4.2.3.4); shikimate kinase (EC 2.7.1.71). Genes: aroK (GA0061077_0540, A0A1C4H250)
  7-phospho-2-dehydro-3-deoxy-D-arabino-heptonate = 3-dehydroquinate + phosphate [RHEA:21968]
  shikimate + ATP = 3-phosphoshikimate + ADP + H(+) [RHEA:13121]
Step 3 of 7: 3-dehydroquinate dehydratase (EC 4.2.1.10). Genes: aroQ (GA0061077_0539, A0A1C4H2I5)
  3-dehydroquinate = 3-dehydroshikimate + H2O [RHEA:21096]
Step 6 of 7: 3-phosphoshikimate 1-carboxyvinyltransferase (EC 2.5.1.19). Genes: aroA (GA0061077_0564, A0A1C4H296)
  3-phosphoshikimate + phosphoenolpyruvate = 5-O-(1-carboxyvinyl)-3-phosphoshikimate + phosphate [RHEA:21256]
Step 7 of 7: chorismate synthase (EC 4.2.3.5). Genes: aroC (GA0061077_0541, A0A1C4H329)
  5-O-(1-carboxyvinyl)-3-phosphoshikimate = chorismate + phosphate [RHEA:21020]

Pathway: chorismate biosynthesis (metabolic intermediate biosynthesis) in Bifidobacterium commune.
